L-proline biosynthesis in Paenibacillus validus

Class: Amino-acid biosynthesis. Proteins placed by automatic annotation (unreviewed entries).

Sub-pathway: L-glutamate 5-semialdehyde from L-glutamate
Step 1 of 2: glutamate 5-kinase (EC 2.7.2.11). Genes: proB (GNP93_18350, A0A7X2ZE44)
  L-glutamate + ATP = L-glutamyl 5-phosphate + ADP [RHEA:14877]
Step 2 of 2: glutamate-5-semialdehyde dehydrogenase (EC 1.2.1.41). Genes: proA (GNP93_18345, A0A7X2ZD41)
  L-glutamate 5-semialdehyde + phosphate + NADP(+) = L-glutamyl 5-phosphate + NADPH + H(+) [RHEA:19541]

Sub-pathway: L-glutamate 5-semialdehyde from L-ornithine
Step 1 of 1: ornithine aminotransferase (EC 2.6.1.13). Genes: rocD (GNP93_01910, A0A7X2Z6Y4)
  a 2-oxocarboxylate + L-ornithine = L-glutamate 5-semialdehyde + an L-alpha-amino acid [RHEA:13877]

Sub-pathway: L-proline from L-glutamate 5-semialdehyde
Step 1 of 1: pyrroline-5-carboxylate reductase (EC 1.5.1.2). Genes: proC (GNP93_02415, A0A7X2Z713), proC (GNP93_18340, A0A7X2ZD39)
  L-proline + NADP(+) = (S)-1-pyrroline-5-carboxylate + NADPH + 2 H(+) [RHEA:14109]
  L-proline + NAD(+) = (S)-1-pyrroline-5-carboxylate + NADH + 2 H(+) [RHEA:14105]
